fructose 2,6-bisphosphate biosynthesis

Organism: Arabidopsis thaliana
Source: AraCyc 15.0
This pathway was predicted computationally in this organism.

Reaction steps:
1. H2O + β-D-fructose 2,6-bisphosphate => phosphate + β-D-fructofuranose 6-phosphate (EC 3.1.3.46; 3.1.3.46-RXN)
   enzyme: fructose-2,6-bisphosphate 2-phosphatase, encoded by AT3G30200.1, AT1G12850.1, AT4G38370.1, AT3G05170.1, AT5G62840.1; evidence: computational
   enzyme: fructose-2,6-bisphosphate 2-phosphatase, encoded by AT1G07110.1; evidence: experimental, PMID 10899575
   follows step 2
2. β-D-fructofuranose 6-phosphate + ATP => H+ + β-D-fructose 2,6-bisphosphate + ADP (EC 2.7.1.105; 6-PHOSPHOFRUCTO-2-KINASE-RXN)
   enzyme: 6-phosphofructo-2-kinase, encoded by AT3G05170.1, AT5G62840.1, AT1G07110.1, AT3G30200.1; evidence: computational

Genes (6): AT3G30200, F2KP, AT1G12850, AT4G38370, AT3G05170, AT5G62840

Identifier: PWY66-423
Pathway class: Metabolic Regulator Biosynthesis
Evidence: computational

Summary:
Supporting evidence for this pathway in Arabidopsis thaliana col: This pathway is on the list of Accept-If-Predicted Pathways, which includes pathways that are present widely throughout the plant kingdom. 

Summary from MetaCyc:

General Background

Fructose-2,6-bisphosphate is a potent allosteric regulator with dual simultaneous functions. It is an activator of phosphofructokinase and an inhibitor of fructose-1,6-bisphosphatase, the key rate-limiting enzymes of glycolysis and gluconeogenesis, respectively [PMID 1657152, 8393580, 7574501]. In plants β-D-fructose 2,6-bisphosphate is a key regulator of primary carbohydrate metabolism in photosynthetic tissues [PMID 10899575].

An increased concentration of intracellular β-D-fructose 2,6-bisphosphate increases glycolytic flux, while at low concentrations of the metabolite, there is a net increase in gluconeogenic flux [PMID 12379646]. The metabolic role of β-D-fructose 2,6-bisphosphate has great potential for therapeutic intervention in type II diabetes [PMID 11165514].

About this Pathway

Mammals and plants have bifunctional 6-phosphofructo-2-kinase/fructose-2,6-bisphosphatases (PFK/FBPases) that catalyze both the synthesis and degradation of β-D-fructose 2,6-bisphosphate due to two independent catalytic domains in a single polypeptide chain. The kinase domain is localized within the amino-terminal part of the enzyme, and the bisphosphatase domain is in the carboxy-terminal region [PMID 16839880].TIGAR, a novel p53-inducible protein, only catalyzes the dephosphorylation of β-D-fructose 2,6-bisphosphate. In fungi two different enzymes catalyze the two functions.

It has been suggested that the primary role of the enzyme is protection against oxidative stress [PMID 16839880]. It increases flux through gluconeogenesis, which increases the isomerization of β-D-fructofuranose 6-phosphate to D-glucopyranose 6-phosphate. The latter metabolite is diverted into the pentose phosphate pathway resulting in the generation of NADPH required for glutathione-peroxide redox reactions and glutathione-glutaredoxin redox reactions and production of glutathione, an important anti-oxidant.
